Organism: Micromonospora eburnea. Proteins placed by automatic annotation (unreviewed entries).

Sub-pathway: IMP from hypoxanthine
Step 1 of 1: hypoxanthine phosphoribosyltransferase (EC 2.4.2.8). Genes: GA0070604_6019 (A0A1C6VMJ0)
  GMP + diphosphate = guanine + 5-phospho-alpha-D-ribose 1-diphosphate [RHEA:25424]
  IMP + diphosphate = hypoxanthine + 5-phospho-alpha-D-ribose 1-diphosphate [RHEA:17973]

Pathway: IMP biosynthesis via salvage pathway (purine metabolism) in Micromonospora eburnea.
